EMBL GEMs Chlorobium tepidum TLS: Membrane Lipid Metabolism
Organism: Chlorobium tepidum TLS
12 reactions and 11 genes.
The model file names no subsystems; reactions are grouped by the subsystem or pathway that their identifiers have in BiGG, VMH, KEGG or MetaCyc, so a group may be only a fragment of its pathway.

1. Acetyl-CoA C-acetyltransferase (ACACT1r), EC 2.3.1.9
   2 Acetyl-CoA <=> Acetoacetyl-CoA + CoA  (cytosol)

2. 3-hydroxyacyl-CoA dehydrogenase (acetoacetyl-CoA) (HACD1), EC 1.1.1.35
   Acetoacetyl-CoA + H+ + NADH <=> (S)-3-Hydroxybutanoyl-CoA + NAD+  (cytosol)

3. 3-hydroxyacyl-CoA dehydratase (3-hydroxybutanoyl-CoA) (ECOAH1), EC 4.2.1.55
   (S)-3-Hydroxybutanoyl-CoA <=> Crotonoyl-CoA + H2O  (cytosol)

4. Acetyl-CoA carboxylase (ACCOAC), EC 6.4.1.2
   Acetyl-CoA + ATP + Bicarbonate => ADP + H+ + Malonyl-CoA + Phosphate  (cytosol)
   Genes: (NP_661063.1 and NP_661064.1 and NP_661067.1 and NP_662438.1) or (NP_661063.1 and NP_661064.1 and NP_661695.1 and NP_662438.1)

5. Malonyl-CoA-ACP transacylase (MCOATA), EC 2.3.1.86
   Acyl carrier protein + Malonyl-CoA <=> CoA + Malonyl-[acyl-carrier protein]  (cytosol)
   Genes: NP_662989.1 or (NP_662989.1 and NP_662991.1)

6. Beta-ketoacyl-ACP synthase (KAS14), EC 2.3.1.86
   Acetyl-ACP + H+ + Malonyl-[acyl-carrier protein] => Acyl carrier protein + Acetoacetyl-ACP + CO2  (cytosol)
   Genes: NP_662988.1 or NP_662992.1

7. Acetyl-CoA ACP transacylase (ACOATA), EC 2.3.1.86
   Acyl carrier protein + Acetyl-CoA <=> Acetyl-ACP + CoA  (cytosol)
   Genes: NP_662988.1 or NP_662992.1

8. Beta-ketoacyl-ACP synthase (2) (KAS15), EC 2.3.1.180
   Acetyl-CoA + H+ + Malonyl-[acyl-carrier protein] => Acetoacetyl-ACP + CO2 + CoA  (cytosol)
   Genes: NP_662988.1 or NP_662992.1

9. 3-hydroxy-myristoyl-ACP synthesis (KAS16)
   Dodecanoyl-ACP (n-C12:0ACP) + 2 H+ + Malonyl-[acyl-carrier protein] + NADPH => (R)-3-Hydroxytetradecanoyl-[acyl-carrier protein] + Acyl carrier protein + CO2 + NADP+  (cytosol)
   Genes: NP_662990.1 and NP_662992.1

10. Malonyl-ACP decarboxylase (MACPD), EC 4.1.1.87
   H+ + Malonyl-[acyl-carrier protein] => Acetyl-ACP + CO2  (cytosol)
   Genes: NP_662988.1 or NP_662992.1

11. CDP-Diacylglycerol pyrophostatase (Ecoli) (CDAPPA_EC)
   H2O + 0.02 CDPdiacylglycerol (E coli) => CMP + 2 H+ + 0.02 Phosphatidate (E.coli)  (cytosol)

12. CDP-Diacylglycerol synthetase (Ecoli) (DASYN_EC)
   CTP + H+ + 0.02 Phosphatidate (E.coli) <=> Diphosphate + 0.02 CDPdiacylglycerol (E coli)  (cytosol)
   Genes: NP_661137.1

Genes: NP_661063.1, NP_661064.1, NP_661067.1, NP_662438.1, NP_661695.1, NP_662988.1, NP_662992.1, NP_661137.1, NP_662990.1, NP_662989.1, NP_662991.1